L-kynurenine degradation in Flavobacterium terrae

Class: Amino-acid degradation. Proteins placed by automatic annotation (unreviewed entries).

Sub-pathway: L-alanine and anthranilate from L-kynurenine
Step 1 of 1: kynureninase (EC 3.7.1.3). Genes: kynU (SAMN05444363_0903, A0A1M6BRB6)
  L-kynurenine + H2O = anthranilate + L-alanine + H(+) [RHEA:16813]
  3-hydroxy-L-kynurenine + H2O = 3-hydroxyanthranilate + L-alanine + H(+) [RHEA:25143]
